Triacylglycerol biosynthesis in Rhizobacter terrae

Class: Glycerolipid metabolism. Proteins placed by automatic annotation (unreviewed entries).

Member: diacylglycerol O-acyltransferase (EC 2.3.1.20). Genes: DZC73_04900 (A0A3N7HWY6), DZC73_21490 (A0A3N7IVP1), DZC73_09835 (A0A3N7JWB8)
  an acyl-CoA + a 1,2-diacyl-sn-glycerol = a triacyl-sn-glycerol + CoA [RHEA:10868]
